Glyoxylate and dicarboxylate metabolism in Pelotomaculum thermopropionicum (strain DSM 13744 / JCM 10971 / SI)
Subsystem of Path2Models BMID000000141102, a genome-scale metabolic model of Pelotomaculum thermopropionicum (strain DSM 13744 / JCM 10971 / SI). It holds 17 reactions and 19 genes.
The model assigns no subsystems; reactions are grouped by the KEGG pathway of their KEGG reaction, so a group may be only a fragment of its pathway. Arrows are two-way because the pipeline did not curate directions.

1. Acetyl-CoA:acetyl-CoA C-acetyltransferase (MNXR341_i), EC 2.3.1.16, 2.3.1.9
   CoA + acetoacetyl-CoA(4-) <=> 2 acetyl-CoA(4-)  (intracellular)
   Genes: PTH_0270

2. acetyl-CoA:oxaloacetate C-acetyltransferase (thioester-hydrolysing) (MNXR1298_i), EC 2.3.3.1, 2.3.3.3, 4.1.3.7
   H2O + acetyl-CoA(4-) + oxaloacetate <=> H(+) + CoA + citrate  (intracellular)
   Genes: PTH_1335

3. L-Glutamate:ammonia ligase (ADP-forming) (MNXR32767_i), EC 6.3.1.2
   H(+) + L-glutamine zwitterion + ADP + phosphate <=> NH4(+) + ATP + L-glutamate  (intracellular)
   Genes: PTH_0733 or PTH_0909 or PTH_2298

4. L-glutamate:ferredoxin oxidoreductase (transaminating) (MNXR35431_i), EC 1.4.7.1
   2 H(+) + 2 reduced ferredoxin + 2-oxoglutarate + L-glutamine zwitterion <=> 2 oxidized ferredoxin + 2 L-glutamate  (intracellular)
   Genes: PTH_0734

5. (R)-Methylmalonyl-CoA CoA-carbonylmutase (MNXR3604_i), EC 5.4.99.2
   succinyl-CoA(5-) <=> (R)-methylmalonyl-CoA(5-)  (intracellular)
   Genes: PTH_1361 or PTH_1362

6. Methylmalonyl-CoA epimerase (MNXR3601_i), EC 5.1.99.1
   (R)-methylmalonyl-CoA(5-) <=> (S)-methylmalonyl-CoA(5-)  (intracellular)
   Genes: PTH_1363

7. Propanoyl-CoA:carbon-dioxide ligase (ADP-forming) (MNXR4384_i), EC 6.4.1.3
   H(+) + (S)-methylmalonyl-CoA(5-) + ADP + phosphate <=> ATP + bicarbonate + propionyl-CoA(4-)  (intracellular)
   Genes: PTH_1364

8. Glycolate:oxygen 2-oxidoreductase (MNXR2764_i), EC 1.1.3.-, 1.1.3.15
   hydrogen peroxide + glyoxylate <=> glycolate + dioxygen  (intracellular)
   Genes: PTH_2230

9. glycolate:NADP+ oxidoreductase (MNXR2760_i), EC 1.1.1.26, 1.1.1.79
   H(+) + NADPH + glyoxylate <=> glycolate + NADP(+)  (intracellular)
   Genes: PTH_2230

10. Glycolate:NAD+ oxidoreductase (MNXR2759_i), EC 1.1.1.26, 1.1.1.29, 1.1.1.79
   H(+) + NADH(2-) + glyoxylate <=> glycolate + NAD(+)  (intracellular)
   Genes: PTH_2230

11. glycolate:acceptor 2-oxidoreductase (MNXR56637_i), EC 1.1.99.14
   AH2 + glyoxylate <=> glycolate + an oxidized electron acceptor  (intracellular)
   Genes: PTH_2230

12. (S)-malate:NAD+ oxidoreductase (MNXR3464_i), EC 1.1.1.299, 1.1.1.37, 1.1.1.38
   H(+) + NADH(2-) + oxaloacetate <=> NAD(+) + (S)-malate  (intracellular)
   Genes: PTH_1367

13. Formate:NAD+ oxidoreductase (MNXR2200_i), EC 1.2.1.2
   formate + NAD(+) <=> NADH(2-) + CO(2)  (intracellular)
   Genes: PTH_1711 or PTH_1712 or PTH_1713 or PTH_2645 or PTH_2705

14. (3R)-3-Hydroxybutanoyl-CoA hydro-lyase (MNXR154_i), EC 1.1.1.36, 4.2.1.55
   H2O + crotonoyl-CoA(4-) <=> (R)-3-hydroxybutanoyl-CoA(4-)  (intracellular)
   Genes: PTH_0515

15. (2S)-ethylmalonyl-CoA epimerase (MNXR61288_i), EC 5.1.99.1
   (2S)-ethylmalonyl-CoA <=> (S)-ethylmalonyl-CoA  (intracellular)
   Genes: PTH_1363

16. 5,10-Methylenetetrahydrofolate:glycine hydroxymethyltransferase (MNXR2619_i), EC 2.1.2.1
   (6R)-5,10-methylenetetrahydrofolate + H2O + glycine <=> L-serine + (6S)-5,6,7,8-tetrahydrofolate  (intracellular)
   Genes: PTH_2824

17. L-Serine:glyoxylate aminotransferase (MNXR5465_i), EC 2.6.1.45
   L-serine + glyoxylate <=> glycine + 3-hydroxypyruvate  (intracellular)
   Genes: PTH_2824